Nucleotide metabolism > purines > catabolism > guanosine deaminase (GSDA)
Oryza alta, MapMan bin assignment (PLAZA 5.0)

Identifier: 6.1.5.2
Parent bin: Nucleotide metabolism > purines > catabolism

Genes assigned to this bin (4):
- GWHGAZTO042801
- GWHGAZTO090446
- GWHGAZTO027475
- GWHGAZTO077357
